Fatty acid synthesis in Azospirillum brasilense Sp 7
Subsystem of EMBL GEMs Azospirillum brasilense Sp 7, a genome-scale metabolic model of Azospirillum brasilense Sp 7. It holds 3 reactions and 2 genes.
The model file names no subsystems; reactions are grouped by the subsystem or pathway that their identifiers have in BiGG, VMH, KEGG or MetaCyc, so a group may be only a fragment of its pathway.

1. B-ketoacyl synthetase (octadecanoate), EC 2.3.1.41
   Acetyl-CoA + 23 H+ + 8 Malonyl-CoA + 16 NADPH => 8 CO2 + 9 CoA + 7 H2O + 16 NADP+ + Octadecanoate (n-C18:0)  (cytosol)
   Genes: OH82_RS09435 [WP_035678972_1] and OH82_RS06990 [WP_035680615_1]

2. B-ketoacyl synthetase (n-C18:1)
   Acetyl-CoA + 22 H+ + 8 Malonyl-CoA + 15 NADPH => 8 CO2 + 9 CoA + 7 H2O + 15 NADP+ + Octadecenoate (n-C18:1)  (cytosol)
   Genes: OH82_RS09435 [WP_035678972_1] and OH82_RS06990 [WP_035680615_1]

3. B-ketoacyl synthetase (n-C16:1)
   Acetyl-CoA + 19 H+ + 7 Malonyl-CoA + 13 NADPH => 7 CO2 + 8 CoA + 6 H2O + Hexadecenoate (n-C16:1) + 13 NADP+  (cytosol)
   Genes: OH82_RS09435 [WP_035678972_1] and OH82_RS06990 [WP_035680615_1]

Genes: OH82_RS09435, OH82_RS06990